Chd8
Organism: Rattus norvegicus (translated from human by orthology)
Identifier: Q9JIX5
Protein name: ATP-dependent chromatin remodeler CHD8

Regulation collected from pathway and interaction resources:
1. Signalling regulators without a cited paper, each acts on Chd8: A6J4J4 [SPIKE]
2. Binding partners, no direction known: A0A8I5ZMQ8 [Lit-BM-17, SPIKE; PMID 16949368, 17145710]; A6IC52 [HINT, Lit-BM-17, SPIKE; PMID 20085832, 24705355]; A6JSP3 [BioGRID, HPRD; PMID 11549288]; Ash2l [HINT, Lit-BM-17, SPIKE; PMID 20085832, 24705355]; Chd7 [HINT, Lit-BM-17; PMID 20453063, 24705355]; Creb1 [SPIKE; PMID 20936779]; Wdr5 [HINT, IntAct, Lit-BM-17, SPIKE; PMID 15960975, 18378692, 20085832, 24705355]